# Photosynthesis - Bradyrhizobium zaerense LLZ17
KEGG pathway bral00195
Organism: Bradyrhizobium zaerense LLZ17
Projected from a reference pathway through KEGG orthologs, so not all of it need apply to this organism.
Only part of this genome's gene assignments is listed here.
Class: Metabolism > Energy metabolism

Photosynthesis in green plants and specialized bacteria is the process of utilizing light energy to synthesize organic compounds from carbon dioxide and water. It consists of the light dependent part (light reaction) and the light independent part (dark reaction, carbon fixation). The light reaction takes place in thylakoid, a membrane-bound compartment inside chloroplasts and cyanobacteria. The light energy is used by photosystems I and II to generate proton motive force and reducing power (NADPH or NADH). The proton motive force is used by ATP synthase to generate ATP, essentially in the same way as the mitochondrial respiratory chain. The supplies of ATP and NAD(P)H are then used to fix carbon dioxide.

## Genes
atpA (AB8Z38_22305): F-type H+/Na+-transporting ATPase subunit alpha [K02111; EC 7.1.2.2, 7.2.2.1]
atpD (AB8Z38_22295): F-type H+/Na+-transporting ATPase subunit beta [K02112; EC 7.1.2.2, 7.2.2.1]

## Modules complete in this genome
F-type ATPase, prokaryotes and chloroplasts (M00157)
